Serine biosynthesis in Xanthomonas campestris pv. campestris ATCC 33913

Genome GCF_000007145.1 (Gammaproteobacteria); 4 of 4 orthologous groups present.

- SerA, Phosphoglycerate dehydrogenase (COG0111; EC 1.1.1.95): XCC_RS00100 (WP_011035278.1, 328 aa), XCC_RS09510 (WP_011036995.1, 413 aa)
  (2R)-3-phosphoglycerate + NAD(+) = 3-phosphooxypyruvate + NADH + H(+)
- SerC, Phosphoserine aminotransferase (COG1932; EC 2.6.1.52): XCC_RS08295 (WP_011036771.1, 361 aa)
  (1) O-phospho-L-serine + 2-oxoglutarate = 3-phosphooxypyruvate + L-glutamate. (2) 4-(phosphooxy)-L-threonine + 2-oxoglutarate = (R)-3-hydroxy-2-oxo-4-phosphooxybutanoate + L-glutamate
- SerB, Phosphoserine phosphatase (COG0560; EC 3.1.3.3): XCC_RS02445 (WP_011035724.1, 238 aa), XCC_RS06970 (WP_011036530.1, 196 aa)
  (1) O-phospho-L-serine + H2O = L-serine + phosphate. (2) O-phospho-D-serine + H2O = D-serine + phosphate
- GlyA, Glycine/serine hydroxymethyltransferase (COG0112; EC 2.1.2.1): XCC_RS03565 (WP_011035930.1, 417 aa)
  (6R)-5,10-methylene-5,6,7,8-tetrahydrofolate + glycine + H2O = (6S)-5,6,7,8-tetrahydrofolate + L-serine
